DTDP-L-rhamnose biosynthesis in Segatella buccae ATCC 33574

Class: Carbohydrate biosynthesis. Proteins placed by automatic annotation (unreviewed entries).

Member: dTDP-4-dehydrorhamnose 3,5-epimerase (EC 5.1.3.13). Genes: rfbC (HMPREF6485_2470, E6KA34)
  dTDP-4-dehydro-6-deoxy-alpha-D-glucose = dTDP-4-dehydro-beta-L-rhamnose [RHEA:16969]
Member: dTDP-4-dehydrorhamnose reductase (EC 1.1.1.133). Genes: rfbD (HMPREF6485_2381, E6K9T8)
  dTDP-beta-L-rhamnose + NADP(+) = dTDP-4-dehydro-beta-L-rhamnose + NADPH + H(+) [RHEA:21796]
